One subsystem of EMBL GEMs Legionella lansingensis DSM 19556 ATCC 49751, a genome-scale metabolic model of Legionella lansingensis DSM 19556 ATCC 49751: 3 reactions and 2 genes.
The model file names no subsystems; reactions are grouped by the subsystem or pathway that their identifiers have in BiGG, VMH, KEGG or MetaCyc, so a group may be only a fragment of its pathway.

1. Dihydroneopterin aldolase
   Dihydroneopterin => Glycolaldehyde + 2 Amino 4 hydroxy 6 hydroxymethyl 7 8 dihydropteridine  (cytosol)

2. Dihydropteroate synthase
   4-Aminobenzoate + 2 Amino 4 hydroxy 6 hydroxymethyl 7 8 dihydropteridine => Dihydropteroate + H2O  (cytosol)
   Genes: WP_028373255.1

3. PABB, EC 2.6.1.85
   Chorismate + Ammonium => 4-amino-4-deoxychorismate + H2O  (cytosol)
   Genes: WP_051546197.1

Subsystem: Folate biosynthesis